Organism: Secale cereale

Inferred computationally, by protein orthology, from the curated rice pathway; names of forms and residue numbers follow that pathway's proteins.

Steps:

1. Cellulose synthase (UDP-forming)
Reaction: UDP-Glc [cytosol] + (1,4-beta-D-glucan) [plant-type cell wall] -> UDP [cytosol] + (1,4-beta-D-glucan) [plant-type cell wall]
Enzyme or catalyst: cellulose synthase [plasma membrane], cellulose synthase (UDP-forming) activity (EC 2.4.1.12)
Where:
  UDP-Glc = UDP-alpha-D-glucose(2-)
  cellulose synthase = any of Homologues of CESA1 - cellulose synthase A1 (LOC_OS05G08370.1), SECCE2Rv1G0075780, SECCE1Rv1G0030160, SECCE7Rv1G0496920, SECCE3Rv1G0189340, SECCE5Rv1G0329150, SECCE5Rv1G0309770, SECCE4Rv1G0273930, SECCE2Rv1G0072420, SECCE5Rv1G0363160, SECCE1Rv1G0023900
  Homologues of CESA1 - cellulose synthase A1 (LOC_OS05G08370.1) = any of SECCEUnv1G0530290, SECCE1Rv1G0016850

Members (12): SECCE1Rv1G0016850, SECCE1Rv1G0023900, SECCE1Rv1G0030160, SECCE2Rv1G0072420, SECCE2Rv1G0075780, SECCE3Rv1G0189340, SECCE4Rv1G0273930, SECCE5Rv1G0309770, SECCE5Rv1G0329150, SECCE5Rv1G0363160, SECCE7Rv1G0496920, SECCEUnv1G0530290

These steps make up the pathway: Cellulose biosynthesis
Plant Reactome R-SCR-1119314; GO: cellulose biosynthetic process (GO:0030244)

Parent pathway: Carbohydrate metabolism